DTDP-L-rhamnose biosynthesis in Rubrimonas cliftonensis

Class: Carbohydrate biosynthesis. Proteins placed by automatic annotation (unreviewed entries).

Member: dTDP-4-dehydrorhamnose 3,5-epimerase (EC 5.1.3.13). Genes: SAMN05444370_10826 (A0A1H4CTR4)
  dTDP-4-dehydro-6-deoxy-alpha-D-glucose = dTDP-4-dehydro-beta-L-rhamnose [RHEA:16969]
Member: dTDP-4-dehydrorhamnose reductase (EC 1.1.1.133). Genes: SAMN05444370_10828 (A0A1H4CTH6)
  dTDP-beta-L-rhamnose + NADP(+) = dTDP-4-dehydro-beta-L-rhamnose + NADPH + H(+) [RHEA:21796]
